A KEGG organism pathway
Organism: Treponema denticola (Prokaryotes > Bacteria > Spirochaetota > Treponema)
Genes are placed on KEGG's reference pathway by orthology. The organism may not use every step.

Reactions
  Ubiquinone + NADH + H+ => Ubiquinol + NAD+. Ubiquinone + NADH + H+ + 4 H+ <=> Ubiquinol + NAD+ + 4 H+ (R11945, EC 7.1.1.2). Catalysed by NADH-quinone oxidoreductase subunit G: TDE_1593.

Other genes on the map
  atpA (TDE_1683): V-type ATPase, A subunit [K02117; EC 7.1.2.2, 7.2.2.1]
  atpB (TDE_1682): V-type ATPase, B subunit [K02118]
  atpD (TDE_1681): V-type ATPase, D subunit [K02120]
  atpE (TDE_1381): V-type ATPase, E subunit [K02121]
  atpK (TDE_1679): V-type ATPase, K subunit [K02124]

Name of this pathway: Oxidative phosphorylation - Treponema denticola
KEGG pathway tde00190
Class: Metabolism > Energy metabolism
